A KEGG organism pathway
Organism: Dechloromonas sp. HYN0024 (Prokaryotes > Bacteria > Betaproteobacteria > Dechloromonas)
The steps and any description are KEGG's general ones. This genome's genes are matched to them by orthology.

## Reaction sequence 1
(1) D-Glucose 1-phosphate => dTDP-glucose. dTTP + D-Glucose 1-phosphate <=> Diphosphate + dTDP-glucose (R02328, EC 2.7.7.24). Catalysed by glucose-1-phosphate thymidylyltransferase: rfbA (HYN24_10200), rfbA (HYN24_10260).
(2) dTDP-glucose => dTDP-4-oxo-6-deoxy-D-glucose. dTDP-glucose <=> dTDP-4-oxo-6-deoxy-D-glucose + H2O (R06513, EC 4.2.1.46). Catalysed by dTDP-glucose 4,6-dehydratase: rfbB (HYN24_10205), rfbB (HYN24_10275).
(3) dTDP-4-oxo-6-deoxy-D-glucose <=> dTDP-4-dehydro-beta-L-rhamnose (R06514, EC 5.1.3.13). Catalysed by dTDP-4-dehydrorhamnose 3,5-epimerase: rfbC (HYN24_10195), rfbC (HYN24_10255).
(4) dTDP-4-dehydro-beta-L-rhamnose => dTDP-L-rhamnose. dTDP-L-rhamnose + NADP+ <=> dTDP-4-dehydro-beta-L-rhamnose + NADPH + H+ (R02777, EC 1.1.1.133). Catalysed by dTDP-4-dehydrorhamnose reductase: rfbD (HYN24_08405).

## Further reactions
* D-Glucose 1-phosphate <=> D-Glucose 6-phosphate (R08639, EC 5.4.2.2). Catalysed by phosphomannomutase / phosphoglucomutase: HYN24_11910.
* 1D-myo-Inositol 3-phosphate => myo-Inositol. 1D-myo-Inositol 3-phosphate + H2O <=> myo-Inositol + Orthophosphate (R01187, EC 3.1.3.25). Catalysed by myo-inositol-1(or 4)-monophosphatase: HYN24_09205.

This pathway is Streptomycin biosynthesis - Dechloromonas sp. HYN0024.
KEGG pathway dey00521
Class: Metabolism > Biosynthesis of other secondary metabolites

## Modules complete in this genome
* dTDP-L-Rha biosynthesis, Glc-1P => dTDP-L-Rha (M00793)
